# Solute transport > primary active transport > V-type ATPase complex > membrane V0 subcomplex > subunit c

Organism: Glycine max
Source: MapMan bin assignment (MapMan store resource 533)

Genes assigned to this bin (12):
LOC100500014, LOC100527177, LOC100776231, LOC100777816, LOC100778175, LOC100779290, LOC100787215, LOC100796361, LOC100798638, LOC100804255, LOC100812380, LOC100815182

Identifier: 24.1.1.1.2
Parent bin: Solute transport > primary active transport > V-type ATPase complex > membrane V0 subcomplex
